MapMan bin: Protein translocation > nucleus > nucleocytoplasmic transport > nuclear pore complex (NPC) > central subcomplex > nucleoporin (NUP98)
Species: Tripterygium wilfordii
Database: MapMan bin assignment (PLAZA 5.0)
Identifier: 23.5.1.1.6.1
Parent bin: Protein translocation > nucleus > nucleocytoplasmic transport > nuclear pore complex (NPC) > central subcomplex

Genes assigned to this bin (2):
- TWI15G0084
- TWI81G0844
